Pathway: Methane metabolism - Vitreoscilla sp. C1
KEGG pathway vit00680
Organism: Vitreoscilla sp. C1 (Prokaryotes > Bacteria > Betaproteobacteria > Vitreoscilla)
Derived from the reference map by orthology, which does not show that the pathway is active here.
Class: Metabolism > Energy metabolism

Formaldehyde assimilation, serine pathway (module M00346, partly present):
Step 1: Glycine => L-Serine. 5,10-Methylenetetrahydrofolate + Glycine + H2O <=> Tetrahydrofolate + L-Serine (R00945, EC 2.1.2.1). Catalysed by glycine hydroxymethyltransferase: ADP71_06770, ADP71_13900.
Step 2: L-Serine => Hydroxypyruvate. Reaction R00588. No gene is listed for this step.
Step 3: Hydroxypyruvate => D-Glycerate. D-Glycerate + NAD+ <=> Hydroxypyruvate + NADH + H+ (R01388, EC 1.1.1.29). Catalysed by glycerate dehydrogenase: ADP71_29610.
Step 4: D-Glycerate => 2-Phospho-D-glycerate. D-Glycerate + ATP <=> 2-Phospho-D-glycerate + ADP (R08572, EC 2.7.1.165). Catalysed by glycerate 2-kinase: ADP71_11490.
Step 5: 2-Phospho-D-glycerate <=> Phosphoenolpyruvate. 2-Phospho-D-glycerate <=> Phosphoenolpyruvate + H2O (R00658, EC 4.2.1.11). Catalysed by enolase 1/2/3: ADP71_22640.
Step 6: Phosphoenolpyruvate => Oxaloacetate. Orthophosphate + Oxaloacetate <=> H2O + Phosphoenolpyruvate + CO2 (R00345, EC 4.1.1.31). Catalysed by phosphoenolpyruvate carboxylase: ADP71_00340.
Step 7: Oxaloacetate => (S)-Malate. (S)-Malate + NAD+ <=> Oxaloacetate + NADH + H+ (R00342, EC 1.1.1.37). Catalysed by malate dehydrogenase: ADP71_26270.
Step 8: (S)-Malate => L-Malyl-CoA. Reaction R01256. No gene is listed for this step.
Step 9: L-Malyl-CoA => Glyoxylate. Reaction R00473. No gene is listed for this step.
Step 10: Glyoxylate => Glycine. Reaction R00588. No gene is listed for this step.

Serine biosynthesis, glycerate-3P => serine (module M00020, partly present):
Step 1: 3-Phospho-D-glycerate => 3-Phosphonooxypyruvate. Reaction R01513. No gene is listed for this step.
Step 2: 3-Phosphonooxypyruvate => O-Phospho-L-serine. O-Phospho-L-serine + 2-Oxoglutarate <=> 3-Phosphonooxypyruvate + L-Glutamate (R04173, EC 2.6.1.52). Catalysed by phosphoserine aminotransferase: ADP71_16470.
Step 3: O-Phospho-L-serine => L-Serine. O-Phospho-L-serine + H2O <=> L-Serine + Orthophosphate (R00582, EC 3.1.3.3). Catalysed by phosphoserine phosphatase: ADP71_05980.

Formaldehyde assimilation, xylulose monophosphate pathway (module M00344, partly present):
Step 1: Formaldehyde => Glycerone. Reaction R01440. No gene is listed for this step.
Step 2: Glycerone => Glycerone phosphate. Reaction R01011. No gene is listed for this step.
Step 3: Glycerone phosphate <=> D-Fructose 1,6-bisphosphate. D-Fructose 1,6-bisphosphate <=> Glycerone phosphate + D-Glyceraldehyde 3-phosphate (R01068, EC 4.1.2.13). Catalysed by fructose-bisphosphate aldolase, class II: ADP71_28540.
Step 4: D-Fructose 1,6-bisphosphate => D-Fructose 6-phosphate. D-Fructose 1,6-bisphosphate + H2O <=> D-Fructose 6-phosphate + Orthophosphate (R00762, EC 3.1.3.11). Catalysed by fructose-1,6-bisphosphatase I: ADP71_20820.

Further reactions:
- Acetate <=> Acetyl-CoA. ATP + Acetate + CoA <=> AMP + Diphosphate + Acetyl-CoA (R00235, EC 6.2.1.1). Catalysed by acetyl-CoA synthetase: ADP71_09880.
- (2R)-3-Sulfolactate => 3-Sulfopyruvate. (2R)-3-Sulfolactate + NAD+ <=> 3-Sulfopyruvate + NADH + H+ (R07136, EC 1.1.1.37). Catalysed by malate dehydrogenase: ADP71_26270.
- L-Serine => 5,10-Methylenetetrahydromethanopterin. L-Serine + 5,6,7,8-Tetrahydromethanopterin <=> 5,10-Methylenetetrahydromethanopterin + Glycine + H2O (R09099, EC 2.1.2.1). Catalysed by glycine hydroxymethyltransferase: ADP71_06770, ADP71_13900.
- 2-Phospho-D-glycerate <=> 3-Phospho-D-glycerate (R01518, EC 5.4.2.12). Catalysed by 2,3-bisphosphoglycerate-independent phosphoglycerate mutase: ADP71_15020.
- Pyruvate => Phosphoenolpyruvate. ATP + Pyruvate + H2O <=> AMP + Phosphoenolpyruvate + Orthophosphate (R00199, EC 2.7.9.2). Catalysed by pyruvate, water dikinase: ADP71_22570.
- S-(Hydroxymethyl)glutathione => S-Formylglutathione. S-(Hydroxymethyl)glutathione + NAD+ <=> S-Formylglutathione + NADH + H+ (R06983, EC 1.1.1.284). Catalysed by S-(hydroxymethyl)glutathione dehydrogenase / alcohol dehydrogenase: ADP71_18850.
- S-Formylglutathione => Formate. S-Formylglutathione + H2O <=> Formate + Glutathione (R00527, EC 3.1.2.12). Catalysed by S-formylglutathione hydrolase: ADP71_18830.
